PPIB: predicted functional interactions
Reactome functional interaction network. Organism: Homo sapiens.

PPIB has a predicted functional interaction (classifier score) with CALR (0.90), DNAJB11 (0.91), GAPDH (0.90), HSP90B1 (0.95), HSPA8 (0.88), P4HB (0.93), PDIA3 (0.95), PDIA4 (0.96), PFN1 (0.89).